Organism: Populus trichocarpa
Source: PlantGSEA

Genes (7):
Potri.002G202300, Potri.004G081300, Potri.006G136700, Potri.012G037200, Potri.015G029100, Potri.017G139100, Potri.018G063500

Set: KEGG_SUCROSE_SYNTHASE
sucrose synthase
